MapMan bin: Protein biosynthesis > translation elongation > eEF2 mRNA-translocation factor activity > regulatory eEF2 diphthamide-modification > diphthine amidation accessory protein (DPH7)
Species: Solanum tuberosum
Database: MapMan bin assignment (PLAZA 5.0)
Identifier: 17.5.2.2.7
Parent bin: Protein biosynthesis > translation elongation > eEF2 mRNA-translocation factor activity > regulatory eEF2 diphthamide-modification

Genes assigned to this bin (1):
- PGSC0003DMG400028373
